# RNA processing > pre-RNA splicing > U12-type-intron-specific minor spliceosome > U11 small nuclear ribonucleoprotein particle (snRNP)

Organism: Manihot esculenta
Source: MapMan bin assignment (MapMan store resource 540)

RNA processing > pre-RNA splicing > U12-type-intron-specific minor spliceosome > U11 small nuclear ribonucleoprotein particle (snRNP) > protein factor (U11-35K) (1):
LOC110613483

RNA processing > pre-RNA splicing > U12-type-intron-specific minor spliceosome > U11 small nuclear ribonucleoprotein particle (snRNP) > protein factor (U11-48K) (1):
- LOC110622677 (U11/U12 small nuclear ribonucleoprotein 48 kDa protein)

RNA processing > pre-RNA splicing > U12-type-intron-specific minor spliceosome > U11 small nuclear ribonucleoprotein particle (snRNP) > protein factor (U11-59K) (1):
LOC110615033

Identifier: 16.1.2.1
Parent bin: RNA processing > pre-RNA splicing > U12-type-intron-specific minor spliceosome
Child terms with annotated genes: RNA processing > pre-RNA splicing > U12-type-intron-specific minor spliceosome > U11 small nuclear ribonucleoprotein particle (snRNP) > protein factor (U11-35K) (1); RNA processing > pre-RNA splicing > U12-type-intron-specific minor spliceosome > U11 small nuclear ribonucleoprotein particle (snRNP) > protein factor (U11-48K) (1); RNA processing > pre-RNA splicing > U12-type-intron-specific minor spliceosome > U11 small nuclear ribonucleoprotein particle (snRNP) > protein factor (U11-59K) (1)
